Organism: Arabidopsis thaliana
Source: MapMan bin assignment (PLAZA 5.0)

Genes assigned to this bin (1):
- DBR1 (debranching enzyme 1)

MapMan bin: RNA processing > pre-mRNA splicing > intron-lariat-RNA degrading > intron-lariat-RNA degrading enzyme (DBR1)
Identifier: 16.2.8.1
Parent bin: RNA processing > pre-mRNA splicing > intron-lariat-RNA degrading
